One subsystem of Gut microbiome atlas model msp_1786, a genome-scale metabolic model of unclassified Leptotrichia (metagenomic species pangenome msp_1786): 9 reactions.
The model file names no subsystems; reactions are grouped by the subsystem or pathway that their identifiers have in BiGG, VMH, KEGG or MetaCyc, so a group may be only a fragment of its pathway.

1. GTP 7,8-8,9-dihydrolase (pyrophosphate-forming), EC 3.5.4.25
   3 H2O + GTP => PPi + Formate + H+ + 2,5-Diamino-6-(5'-phosphoribosylamino)-4-pyrimidineone  (cytosol)

2. 2,5-Diamino-6-hydroxy-4-(5-phosphoribosylamino)-pyrimidine, EC 3.5.4.26
   H2O + H+ + 2,5-Diamino-6-(5'-phosphoribosylamino)-4-pyrimidineone => NH3 + 5-Amino-6--5-phosphoribosylaminouracil  (cytosol)

3. 5-amino-6-(5-phosphoribitylamino)uracil:NADP+ 1'-oxidoreductase, EC 1.1.1.193
   NADPH + H+ + 5-Amino-6--5-phosphoribosylaminouracil => NADP + 5-Amino-6--5-phosphoribitylaminouracil  (cytosol)

4. pyrimidine phosphatase, EC 3.1.3.-
   H2O + 5-Amino-6--5-phosphoribitylaminouracil => Phosphate + H+ + 4--1-D-Ribitylamino-5-aminouracil  (cytosol)

5. 6,7-Dimethyl-8-(1-D-ribityl)lumazine:6,7-dimethyl-8-(1-D-ribityl), EC 2.5.1.9
   4--1-D-Ribitylamino-5-aminouracil + 3-4-dihydroxy-2-butanone4-phosphate <=> 2 H2O + Phosphate + H+ + 6-7-Dimethyl-8--1-D-ribityllumazine  (cytosol)

6. 3,4-Dihydroxy-2-butanone 4-phosphate synthase, EC 4.1.99.12
   D-Ribulose5-phosphate => Formate + H+ + 3-4-dihydroxy-2-butanone4-phosphate  (cytosol)

7. ATP:FMN adenylyltransferase, EC 2.7.7.2
   ATP + FMN => PPi + FAD  (cytosol)

8. Riboflavin-5-phosphate phosphohydrolase (acid optimum), EC 3.1.3.2
   H2O + FMN => Phosphate + H+ + Riboflavin  (cytosol)

9. ATP:riboflavin 5'-phosphotransferase, EC 2.7.1.26
   ATP + Riboflavin => ADP + FMN  (cytosol)

Subsystem: Riboflavin metabolism